Propanoate metabolism in Aeromonas veronii TH0426
Subsystem of AGORA2 Aeromonas veronii TH0426, a genome-scale metabolic model of Aeromonas veronii TH0426, version 2.01. It holds 9 reactions and 18 genes.

- Acetoacetate + ATP + Coenzyme A → Acetoacetyl-CoA + AMP + Diphosphate in the cytosol. Acetoacetyl Coenzyme A:Acetate Coa-Transferase (EC 6.2.1.16), encoded by Aeromonas_veronii_TH0426__.RAST.CDS.174 or ((Aeromonas_veronii_TH0426__.RAST.CDS.1825 or Aeromonas_veronii_TH0426__.RAST.CDS.1599 or Aeromonas_veronii_TH0426__.RAST.CDS.4113 or Aeromonas_veronii_TH0426__.RAST.CDS.1283) and unknown gene). Rhea 16120; KEGG R01357; MetaNetX MNXR95136.
- 2-Oxobutanoate + Coenzyme A → Formate + Propanoyl-CoA in the cytosol. 2-Oxobutanoate formate lyase (EC 2.3.1.54), encoded by Aeromonas_veronii_TH0426__.RAST.CDS.3261 or Aeromonas_veronii_TH0426__.RAST.CDS.1486 or Aeromonas_veronii_TH0426__.RAST.CDS.1357 or Aeromonas_veronii_TH0426__.RAST.CDS.1616. MetaNetX MNXR3938.
- Water + Oxaloacetate + Propanoyl-CoA → 2-methylcitrate(3-) + Coenzyme A + proton in the cytosol. 2-Methylcitrate Synthase (EC 2.3.3.5), encoded by Aeromonas_veronii_TH0426__.RAST.CDS.1948. Rhea 23783; KEGG R00931; MetaNetX MNXR101417.
- 2-methylcitrate(3-) → (Z)-but-2-ene-1,2,3-tricarboxylate + Water in the cytosol. 2-methylcitrate dehydratase (EC 4.2.1.79), encoded by Aeromonas_veronii_TH0426__.RAST.CDS.1947. MetaNetX MNXR33677.
- (Z)-but-2-ene-1,2,3-tricarboxylate + Water ⇌ (2S,3R)-3-hydroxybutane-1,2,3-tricarboxylate in the cytosol. 2-Methylisocitrate Dehydratase (EC 4.2.1.99), encoded by Aeromonas_veronii_TH0426__.RAST.CDS.674. MetaNetX MNXR3548.
- (2S,3R)-3-hydroxybutane-1,2,3-tricarboxylate ⇌ Pyruvate + Succinate in the cytosol. methylisocitrate lyase (EC 4.1.3.30), encoded by Aeromonas_veronii_TH0426__.RAST.CDS.1949. MetaNetX MNXR3442.
- hydrogenphosphate + Propanoyl-CoA → Coenzyme A + Propanoyl phosphate in the cytosol. Phosphate acetyltransferase (EC 2.3.1.8), encoded by Aeromonas_veronii_TH0426__.RAST.CDS.4032. MetaNetX MNXR4501.
- ADP + Propanoyl phosphate ⇌ ATP + Propionate in the cytosol. Propionate kinase (EC 2.7.2.1), encoded by Aeromonas_veronii_TH0426__.RAST.CDS.4031 or Aeromonas_veronii_TH0426__.RAST.CDS.1009 or Aeromonas_veronii_TH0426__.RAST.CDS.1485. MetaNetX MNXR4375.
- ATP + Coenzyme A + Propionate → ADP + hydrogenphosphate + Propanoyl-CoA in the cytosol. Acetate Coenzyme A Ligase (ADP-Forming) (EC 6.2.1.13), encoded by unknown gene and Aeromonas_veronii_TH0426__.RAST.CDS.3915. MetaNetX MNXR95221.